A KEGG organism pathway
Organism: Penicillium oxalicum (Eukaryotes > Fungi > Ascomycetes > Eurotiomycetes)
Projected from a reference pathway through KEGG orthologs, so not all of it need apply to this organism.

Reaction sequence 1:
Step 1: Pyruvate + Thiamin diphosphate => 2-(alpha-Hydroxyethyl)thiamine diphosphate. Pyruvate + Thiamin diphosphate <=> 2-(alpha-Hydroxyethyl)thiamine diphosphate + CO2 (R00014, EC 1.2.4.1). Catalysed by pyruvate dehydrogenase E1 component subunit alpha: POX_e06462; pyruvate dehydrogenase E1 component subunit beta: POX_g09193.
Step 2: 2-(alpha-Hydroxyethyl)thiamine diphosphate + Enzyme N6-(lipoyl)lysine <=> [Dihydrolipoyllysine-residue acetyltransferase] S-acetyldihydrolipoyllysine + Thiamin diphosphate (R03270, EC 1.2.4.1). Catalysed by pyruvate dehydrogenase E1 component subunit alpha: POX_e06462; pyruvate dehydrogenase E1 component subunit beta: POX_g09193.
Step 3: [Dihydrolipoyllysine-residue acetyltransferase] S-acetyldihydrolipoyllysine <=> Acetyl-CoA + Enzyme N6-(dihydrolipoyl)lysine. Acetyl-CoA + Enzyme N6-(dihydrolipoyl)lysine <=> CoA + [Dihydrolipoyllysine-residue acetyltransferase] S-acetyldihydrolipoyllysine (R02569, EC 2.3.1.12). Catalysed by pyruvate dehydrogenase E2 component (dihydrolipoyllysine-residue acetyltransferase): POX_e06186.
Alternative to steps 1-3: Pyruvate => Acetyl-CoA. Pyruvate + CoA + NAD+ <=> Acetyl-CoA + CO2 + NADH + H+ (R00209, EC 1.2.1.104). Catalysed by pyruvate dehydrogenase E1 component subunit alpha: POX_e06462; pyruvate dehydrogenase E1 component subunit beta: POX_g09193; dihydrolipoyl dehydrogenase: POX_g08941; pyruvate dehydrogenase E2 component (dihydrolipoyllysine-residue acetyltransferase): POX_e06186.
Step 4: Enzyme N6-(dihydrolipoyl)lysine <=> Enzyme N6-(lipoyl)lysine. Enzyme N6-(dihydrolipoyl)lysine + NAD+ <=> Enzyme N6-(lipoyl)lysine + NADH + H+ (R07618, EC 1.8.1.4). Catalysed by dihydrolipoyl dehydrogenase: POX_g08941.

Further reactions:
(S)-Malate <=> Pyruvate + CO2. (S)-Malate + NADP+ <=> Pyruvate + CO2 + NADPH + H+ (R00216, EC 1.1.1.40). Catalysed by malate dehydrogenase (oxaloacetate-decarboxylating)(NADP+): POX_f08240.
Acetyl phosphate <=> Acetate. ATP + Acetate <=> ADP + Acetyl phosphate (R00315, EC 2.7.2.1). Catalysed by acetate kinase: POX_b02800.
Oxaloacetate <=> (S)-Malate. (S)-Malate + NAD+ <=> Oxaloacetate + NADH + H+ (R00342, EC 1.1.1.37). Catalysed by malate dehydrogenase: POX_e06184, POX_c04450.
Pyruvate <=> Phosphoenolpyruvate. ATP + Pyruvate + H2O <=> AMP + Phosphoenolpyruvate + Orthophosphate (R00199, EC 2.7.9.2). Catalysed by pyruvate, water dikinase: POX_c04520.
Phosphoenolpyruvate => Pyruvate. ATP + Pyruvate <=> ADP + Phosphoenolpyruvate (R00200, EC 2.7.1.40). Catalysed by pyruvate kinase: POX_b02752.
Acetyl phosphate => Acetate. Acetyl phosphate + H2O <=> Acetate + Orthophosphate (R00317, EC 3.6.1.7). Catalysed by acylphosphatase: POX_a01122.
Acetyl-CoA => Acetate. Acetyl-CoA + H2O <=> CoA + Acetate (R00227, EC 3.1.2.1). Catalysed by acetyl-CoA hydrolase: POX_h09772.
Acetate <=> Acetyl adenylate. ATP + Acetate <=> Diphosphate + Acetyl adenylate (R00316, EC 6.2.1.1). Catalysed by acetyl-CoA synthetase: POX_g08924, POX_a01556.
Acetyl adenylate <=> Acetyl-CoA. Acetyl adenylate + CoA <=> AMP + Acetyl-CoA (R00236, EC 6.2.1.1). Catalysed by acetyl-CoA synthetase: POX_g08924, POX_a01556.
Acetyl-CoA => Acetoacetyl-CoA. 2 Acetyl-CoA <=> CoA + Acetoacetyl-CoA (R00238, EC 2.3.1.9). Catalysed by acetyl-CoA C-acetyltransferase: POX_a01906, POX_c04416.
Acetyl-CoA => (R)-2-Hydroxybutane-1,2,4-tricarboxylate. Acetyl-CoA + H2O + 2-Oxoglutarate <=> (R)-2-Hydroxybutane-1,2,4-tricarboxylate + CoA (R00271, EC 2.3.3.14). Catalysed by homocitrate synthase: POX_f08046.
Acetyl-CoA => (S)-Malate. (S)-Malate + CoA <=> Acetyl-CoA + H2O + Glyoxylate (R00472, EC 2.3.3.9). Catalysed by malate synthase: POX_f07622.
(S)-Malate <=> Pyruvate. (S)-Malate + NAD+ <=> Pyruvate + CO2 + NADH + H+ (R00214, EC 1.1.1.38). Catalysed by malate dehydrogenase (oxaloacetate-decarboxylating): POX_d04901.
Pyruvate => Oxaloacetate. ATP + Pyruvate + HCO3- <=> ADP + Orthophosphate + Oxaloacetate (R00344, EC 6.4.1.1). Catalysed by pyruvate carboxylase: POX_b02297.
Acetyl-CoA => Malonyl-CoA. ATP + Acetyl-CoA + HCO3- <=> ADP + Orthophosphate + Malonyl-CoA (R00742, EC 6.4.1.2). Catalysed by acetyl-CoA carboxylase / biotin carboxylase 1: POX_f08505.
Acetyl-CoA => alpha-Isopropylmalate. alpha-Isopropylmalate + CoA <=> Acetyl-CoA + 3-Methyl-2-oxobutanoic acid + H2O (R01213, EC 2.3.3.13). Catalysed by 2-isopropylmalate synthase: POX_c03857.
(R)-Lactate => Pyruvate. (R)-Lactate + 2 Ferricytochrome c <=> Pyruvate + 2 Ferrocytochrome c + 2 H+ (R00197, EC 1.1.2.4). Catalysed by D-lactate dehydrogenase (cytochrome): POX_g08819, POX_b02132.
Pyruvate => (R)-Lactate. Pyruvate + (R)-2-Hydroxyglutarate <=> (R)-Lactate + 2-Oxoglutarate (R11593, EC 1.1.99.40). Catalysed by (R)-2-hydroxyglutarate---pyruvate transhydrogenase: POX_a00075.
(R)-Lactate <=> Pyruvate. (R)-Lactate + NAD+ <=> Pyruvate + NADH + H+ (R00704, EC 1.1.1.28). Catalysed by D-lactate dehydrogenase: POX_c03508.
Oxaloacetate <=> Phosphoenolpyruvate. ATP + Oxaloacetate <=> ADP + Phosphoenolpyruvate + CO2 (R00341, EC 4.1.1.49). Catalysed by phosphoenolpyruvate carboxykinase (ATP): POX_a01092.
Phosphoenolpyruvate => Pyruvate. Nucleoside triphosphate + Pyruvate <=> NDP + Phosphoenolpyruvate (R02320, EC 2.7.1.40). Catalysed by pyruvate kinase: POX_b02752.
(S)-Malate <=> Fumarate. (S)-Malate <=> Fumarate + H2O (R01082, EC 4.2.1.2). Catalysed by fumarate hydratase, class II: POX_f07532.
(S)-Lactate => Pyruvate. (S)-Lactate + 2 Ferricytochrome c <=> Pyruvate + 2 Ferrocytochrome c + 2 H+ (R00196, EC 1.1.2.3). Catalysed by L-lactate dehydrogenase (cytochrome): POX_g09311, POX_f07749, POX_a00234.
(S)-Lactate => Acetate. (S)-Lactate + Oxygen <=> Acetate + CO2 + H2O (R00319, EC 1.13.12.4). Catalysed by lactate 2-monooxygenase: POX_f07565.
(S)-Lactate <=> Pyruvate. (S)-Lactate + NAD+ <=> Pyruvate + NADH + H+ (R00703, EC 1.1.1.27). Catalysed by L-lactate dehydrogenase: POX_g09158, POX_c04641.
Ethanol <=> Acetaldehyde. Ethanol + NADP+ <=> Acetaldehyde + NADPH + H+ (R00746, EC 1.1.1.2). Catalysed by alcohol dehydrogenase (NADP+): POX_g08906, POX_d05864, POX_a01664, POX_b02064, POX_b02784, POX_c04734, POX_d05723.
Acetaldehyde <=> Acetate. Acetaldehyde + NAD+ + H2O <=> Acetate + NADH + H+ (R00710, EC 1.2.1.3). Catalysed by aldehyde dehydrogenase (NAD+): POX_g08854, POX_f08029, POX_b02399, POX_d04855.
Ethanol <=> Acetaldehyde. Ethanol + NAD+ <=> Acetaldehyde + NADH + H+ (R00754, EC 1.1.1.1). Catalysed by S-(hydroxymethyl)glutathione dehydrogenase / alcohol dehydrogenase: POX_e07090; alcohol dehydrogenase, propanol-preferring: POX_a00692, POX_b01971, POX_c04274.
(R)-S-Lactoylglutathione => (R)-Lactate. (R)-S-Lactoylglutathione + H2O <=> Glutathione + (R)-Lactate (R01736, EC 3.1.2.6). Catalysed by hydroxyacylglutathione hydrolase: POX_f08479.
(R)-S-Lactoylglutathione <=> Methylglyoxal. (R)-S-Lactoylglutathione <=> Glutathione + Methylglyoxal (R02530, EC 4.4.1.5). Catalysed by lactoylglutathione lyase: POX_a01051, POX_a01320.

Compounds on the reference map, across all species:
Pyruvate; Acetyl-CoA; Acetate; Oxaloacetate; Succinate; Formate; Thiamin diphosphate; Phosphoenolpyruvate; Malonyl-CoA; Acetaldehyde; Fumarate; (S)-Malate; (S)-Lactate; Acetyl phosphate; (R)-Lactate; Acetoacetyl-CoA; (S)-Lactaldehyde; Ethanol; Methylglyoxal; (R)-Lactaldehyde; (R)-2-Hydroxybutane-1,2,4-tricarboxylate; (R)-2-Ethylmalate; alpha-Isopropylmalate; Acetylenedicarboxylate; (R)-S-Lactoylglutathione; 2-Hydroxyethylenedicarboxylate; 2-(alpha-Hydroxyethyl)thiamine diphosphate; Acetyl adenylate; 2-Propylmalate; Enzyme N6-(lipoyl)lysine; Enzyme N6-(dihydrolipoyl)lysine; [Dihydrolipoyllysine-residue acetyltransferase] S-acetyldihydrolipoyllysine

The pathway described above: Pyruvate metabolism - Penicillium oxalicum
KEGG pathway pou00620
Class: Metabolism > Carbohydrate metabolism

Modules complete in this genome:
Pyruvate oxidation, pyruvate => acetyl-CoA (M00307)

Related pathways:
Glycolysis / Gluconeogenesis; Citrate cycle (TCA cycle); Fatty acid biosynthesis; Alanine, aspartate and glutamate metabolism; Glycine, serine and threonine metabolism; Valine, leucine and isoleucine biosynthesis; Lysine biosynthesis; Glyoxylate and dicarboxylate metabolism; Propanoate metabolism; Butanoate metabolism; Nicotinate and nicotinamide metabolism
